A KEGG organism pathway
Organism: Streptomyces globosus (Prokaryotes > Bacteria > Actinomycetota > Streptomyces)
Derived from the reference map by orthology, which does not show that the pathway is active here.

## Reaction sequence 1
1) Pyruvate => (S)-2-Acetolactate. (S)-2-Acetolactate + CO2 <=> 2 Pyruvate (R00226, EC 2.2.1.6). Catalysed by acetolactate synthase I/II/III large subunit: C0216_06340, C0216_26115; acetolactate synthase I/III small subunit: C0216_06345.
2) (S)-2-Acetolactate <=> 3-Hydroxy-3-methyl-2-oxobutanoic acid (R05071, EC 1.1.1.86). Catalysed by ketol-acid reductoisomerase: C0216_06350.
3) 3-Hydroxy-3-methyl-2-oxobutanoic acid <=> (R)-2,3-Dihydroxy-3-methylbutanoate. (R)-2,3-Dihydroxy-3-methylbutanoate + NADP+ <=> 3-Hydroxy-3-methyl-2-oxobutanoic acid + NADPH + H+ (R04440, EC 1.1.1.86). Catalysed by ketol-acid reductoisomerase: C0216_06350.
- Alternative to steps 2-3: (S)-2-Acetolactate => (R)-2,3-Dihydroxy-3-methylbutanoate. (R)-2,3-Dihydroxy-3-methylbutanoate + NADP+ <=> (S)-2-Acetolactate + NADPH + H+ (R04439, EC 1.1.1.86). Catalysed by ketol-acid reductoisomerase: C0216_06350.
4) (R)-2,3-Dihydroxy-3-methylbutanoate => 3-Methyl-2-oxobutanoic acid. (R)-2,3-Dihydroxy-3-methylbutanoate <=> 3-Methyl-2-oxobutanoic acid + H2O (R04441, EC 4.2.1.9). Catalysed by dihydroxy-acid dehydratase: C0216_02025.
5) 3-Methyl-2-oxobutanoic acid => L-Valine. L-Valine + 2-Oxoglutarate <=> 3-Methyl-2-oxobutanoic acid + L-Glutamate (R01214, EC 2.6.1.42). Catalysed by branched-chain amino acid aminotransferase: C0216_06400, C0216_21130.
6) New starting compound: 2-Oxobutanoate => (S)-2-Aceto-2-hydroxybutanoate. Pyruvate + 2-Oxobutanoate <=> (S)-2-Aceto-2-hydroxybutanoate + CO2 (R08648, EC 2.2.1.6). Catalysed by acetolactate synthase I/II/III large subunit: C0216_06340, C0216_26115; acetolactate synthase I/III small subunit: C0216_06345.
7) (S)-2-Aceto-2-hydroxybutanoate <=> (R)-3-Hydroxy-3-methyl-2-oxopentanoate (R05069, EC 1.1.1.86). Catalysed by ketol-acid reductoisomerase: C0216_06350.
8) (R)-3-Hydroxy-3-methyl-2-oxopentanoate <=> (R)-2,3-Dihydroxy-3-methylpentanoate. (R)-2,3-Dihydroxy-3-methylpentanoate + NADP+ <=> (R)-3-Hydroxy-3-methyl-2-oxopentanoate + NADPH + H+ (R05068, EC 1.1.1.86). Catalysed by ketol-acid reductoisomerase: C0216_06350.
9) (R)-2,3-Dihydroxy-3-methylpentanoate => (S)-3-Methyl-2-oxopentanoic acid. (R)-2,3-Dihydroxy-3-methylpentanoate <=> (S)-3-Methyl-2-oxopentanoic acid + H2O (R05070, EC 4.2.1.9). Catalysed by dihydroxy-acid dehydratase: C0216_02025.
10) (S)-3-Methyl-2-oxopentanoic acid => L-Isoleucine. L-Isoleucine + 2-Oxoglutarate <=> (S)-3-Methyl-2-oxopentanoic acid + L-Glutamate (R02199, EC 2.6.1.42). Catalysed by branched-chain amino acid aminotransferase: C0216_06400, C0216_21130.

## Reaction sequence 2
1) 3-Methyl-2-oxobutanoic acid + Acetyl-CoA => alpha-Isopropylmalate. alpha-Isopropylmalate + CoA <=> Acetyl-CoA + 3-Methyl-2-oxobutanoic acid + H2O (R01213, EC 2.3.3.13). Catalysed by 2-isopropylmalate synthase: C0216_06430, leuA (C0216_25195).
2) alpha-Isopropylmalate <=> (2R,3S)-3-Isopropylmalate. alpha-Isopropylmalate <=> 2-Isopropylmaleate + H2O (R03968, EC 4.2.1.33). Catalysed by 3-isopropylmalate/(R)-2-methylmalate dehydratase large subunit: leuC (C0216_06545); 3-isopropylmalate/(R)-2-methylmalate dehydratase small subunit: leuD (C0216_06550). Then: (2R,3S)-3-Isopropylmalate <=> 2-Isopropylmaleate + H2O (R04001, EC 4.2.1.33). Catalysed by 3-isopropylmalate/(R)-2-methylmalate dehydratase large subunit: leuC; 3-isopropylmalate/(R)-2-methylmalate dehydratase small subunit: leuD.
3) (2R,3S)-3-Isopropylmalate => 4-Methyl-2-oxopentanoate. (2R,3S)-3-Isopropylmalate + NAD+ <=> (2S)-2-Isopropyl-3-oxosuccinate + NADH + H+ (R04426, EC 1.1.1.85). Catalysed by 3-isopropylmalate dehydrogenase: C0216_06395. Then: 4-Methyl-2-oxopentanoate + CO2 <=> (2S)-2-Isopropyl-3-oxosuccinate (R01652). Non-enzymatic.

## Reaction sequence 3 (genes listed for only part of it)
1) Pyruvate => (R)-2-Methylmalate. Reaction R07399. No gene is listed for this step.
2) (R)-2-Methylmalate => 2-Methylmaleate. (R)-2-Methylmalate <=> 2-Methylmaleate + H2O (R03896, EC 4.2.1.35). Catalysed by 3-isopropylmalate/(R)-2-methylmalate dehydratase large subunit: leuC; 3-isopropylmalate/(R)-2-methylmalate dehydratase small subunit: leuD.
3) 2-Methylmaleate => D-erythro-3-Methylmalate. 2-Methylmaleate + H2O <=> D-erythro-3-Methylmalate (R03898, EC 4.2.1.35). Catalysed by 3-isopropylmalate/(R)-2-methylmalate dehydratase large subunit: leuC; 3-isopropylmalate/(R)-2-methylmalate dehydratase small subunit: leuD.
4) D-erythro-3-Methylmalate => 2-Oxobutanoate. 2-Oxobutanoate + CO2 + NADH + H+ <=> D-erythro-3-Methylmalate + NAD+ (R00994, EC 1.1.1.85). Catalysed by 3-isopropylmalate dehydrogenase: C0216_06395.

## Further reactions
- L-Threonine => 2-Oxobutanoate. L-Threonine <=> 2-Oxobutanoate + Ammonia (R00996, EC 4.3.1.19). Catalysed by threonine dehydratase: C0216_03930, C0216_11635, C0216_32915.
- 3-Methyl-2-oxobutanoic acid <=> L-Valine. L-Valine + Pyruvate <=> 3-Methyl-2-oxobutanoic acid + L-Alanine (R01215, EC 2.6.1.66). Catalysed by alanine-synthesizing transaminase: C0216_04010.
- L-Leucine <=> 4-Methyl-2-oxopentanoate. L-Leucine + 2-Oxoglutarate <=> 4-Methyl-2-oxopentanoate + L-Glutamate (R01090, EC 2.6.1.42). Catalysed by branched-chain amino acid aminotransferase: C0216_06400, C0216_21130.

Name of this pathway: Valine, leucine and isoleucine biosynthesis - Streptomyces globosus
KEGG pathway sgz00290
Class: Metabolism > Amino acid metabolism

## Modules complete in this genome
- Valine/isoleucine biosynthesis, pyruvate => valine / 2-oxobutanoate => isoleucine (M00019)
- Isoleucine biosynthesis, threonine => 2-oxobutanoate => isoleucine (M00570)
- Leucine biosynthesis, 2-oxoisovalerate => 2-oxoisocaproate (M00432)
